Organism: Triticum aestivum
Source: MapMan bin assignment (PLAZA 5.0)

Subgroup 1 (10):
- LOC123062066 (protein ADP-ribosyltransferase PARP3)
- LOC123095873 (protein ADP-ribosyltransferase PARP3)
- LOC123105286 (poly [ADP-ribose] polymerase 1)
- LOC123148594 (poly [ADP-ribose] polymerase 2-A)
- LOC123159695 (poly [ADP-ribose] polymerase 2-A)
- LOC123166761 (poly [ADP-ribose] polymerase 2-A)
- LOC123180018 (poly [ADP-ribose] polymerase 1)
- LOC123182574 (protein ADP-ribosyltransferase PARP3)
- LOC123187381 (poly [ADP-ribose] polymerase 1)
- TraesCS6B03G1156600

Glycohydrolase (3):
LOC123087661, LOC123114274, LOC123123759

MapMan bin: Protein modification > ADP-ribosylation
Identifier: 18.5
Parent bin: Protein modification
Child terms with annotated genes: Protein modification > ADP-ribosylation > protein ADP-ribosyltransferase (PARP) (10); Protein modification > ADP-ribosylation > poly(ADP-ribose) glycohydrolase (PARG) (3)
